# Methane metabolism - Pseudomonas benzenivorans
KEGG pathway pbez00680
Organism: Pseudomonas benzenivorans (Prokaryotes > Bacteria > other Gammaproteobacteria > Pseudomonas)
Derived from the reference map by orthology, which does not show that the pathway is active here.
Only part of this genome's gene assignments is listed here.
Class: Metabolism > Energy metabolism

Methane is metabolized principally by methanotrophs and methanogens in the global carbon cycle. Methanotrophs consume methane as the only source of carbon, while methanogens produce methane as a metabolic byproduct. Methylotrophs, which are microorganisms that can obtain energy for growth by oxidizing one-carbon compounds, such as methanol and methane, are situated between methanotrophs and methanogens. Methanogens can obtain energy for growth by converting a limited number of substrates to methane under anaerobic conditions. Three types of methanogenic pathways are known: CO2 to methane, methanol to methane, and acetate to methane. Methanogens use 2-mercaptoethanesulfonate (CoM; coenzyme M) as the terminal methyl carrier in methanogenesis and have four enzymes for CoM biosynthesis. Coenzyme B-Coenzyme M heterodisulfide reductase (Hdr), requiring for the final reaction steps of methanogenic pathway, is divided into two types: cytoplasmic HdrABC in most methanogens and membrane-bound HdrED in Methanosarcina species. In methanotrophs and methyltrophs methane is oxidized to form formaldehyde, which is at the diverging point for further oxidation to CO2 for energy source and assimilation for biosynthesis. There are three pathways that convert formaldehyde to C2 or C3 compounds: serine pathway, ribulose monophosphate pathway, and xylulose monophosphate pathway. The first two pathways are found in prokaryotes and the third is found in yeast. As a special case of methylotrophs, various amines can be used as carbon sources in trimethylamine metabolism.

Serine biosynthesis, glycerate-3P => serine (module M00020, complete in this genome):
1. 3-Phospho-D-glycerate => 3-Phosphonooxypyruvate. 3-Phospho-D-glycerate + NAD+ <=> 3-Phosphonooxypyruvate + NADH + H+ (R01513, EC 1.1.1.95). Catalysed by D-3-phosphoglycerate dehydrogenase / 2-oxoglutarate reductase: serA (SBP02_19720).
2. 3-Phosphonooxypyruvate => O-Phospho-L-serine. O-Phospho-L-serine + 2-Oxoglutarate <=> 3-Phosphonooxypyruvate + L-Glutamate (R04173, EC 2.6.1.52). Catalysed by phosphoserine aminotransferase: serC (SBP02_08430).
3. O-Phospho-L-serine => L-Serine. O-Phospho-L-serine + H2O <=> L-Serine + Orthophosphate (R00582, EC 3.1.3.3). Catalysed by phosphoserine phosphatase: serB (SBP02_02520); phosphoserine / homoserine phosphotransferase: thrH (SBP02_11340).

Further reactions:
Glycine => L-Serine. 5,10-Methylenetetrahydrofolate + Glycine + H2O <=> Tetrahydrofolate + L-Serine (R00945, EC 2.1.2.1). Catalysed by glycine hydroxymethyltransferase: glyA (SBP02_04345), glyA (SBP02_16925), glyA (SBP02_18860).
Hydroxypyruvate => D-Glycerate. D-Glycerate + NAD+ <=> Hydroxypyruvate + NADH + H+ (R01388, EC 1.1.1.29). Catalysed by glycerate dehydrogenase: SBP02_04825.
2-Phospho-D-glycerate <=> Phosphoenolpyruvate. 2-Phospho-D-glycerate <=> Phosphoenolpyruvate + H2O (R00658, EC 4.2.1.11). Catalysed by enolase 1/2/3: eno (SBP02_08905), eno (SBP02_14790).
Phosphoenolpyruvate => Oxaloacetate. Orthophosphate + Oxaloacetate <=> H2O + Phosphoenolpyruvate + CO2 (R00345, EC 4.1.1.31). Catalysed by phosphoenolpyruvate carboxylase: ppc (SBP02_15215).
Acetyl phosphate <=> Acetyl-CoA. Acetyl-CoA + Orthophosphate <=> CoA + Acetyl phosphate (R00230, EC 2.3.1.8). Catalysed by phosphate acetyltransferase: pta (SBP02_04905).
Acetate <=> Acetyl-CoA. ATP + Acetate + CoA <=> AMP + Diphosphate + Acetyl-CoA (R00235, EC 6.2.1.1). Catalysed by acetyl-CoA synthetase: acs (SBP02_03410), SBP02_10115.
Glycerone phosphate <=> D-Fructose 1,6-bisphosphate. D-Fructose 1,6-bisphosphate <=> Glycerone phosphate + D-Glyceraldehyde 3-phosphate (R01068, EC 4.1.2.13). Catalysed by fructose-bisphosphate aldolase, class II: fba (SBP02_19160).
L-Serine => 5,10-Methylenetetrahydromethanopterin. L-Serine + 5,6,7,8-Tetrahydromethanopterin <=> 5,10-Methylenetetrahydromethanopterin + Glycine + H2O (R09099, EC 2.1.2.1). Catalysed by glycine hydroxymethyltransferase: glyA.
2-Phospho-D-glycerate <=> 3-Phospho-D-glycerate (R01518, EC 5.4.2.12). Catalysed by 2,3-bisphosphoglycerate-independent phosphoglycerate mutase: gpmI (SBP02_01775).
Formate => CO2. Formate + NAD+ <=> H+ + CO2 + NADH (R00519, EC 1.17.1.9). Catalysed by formate dehydrogenase major subunit: fdhF (SBP02_01565).
Formaldehyde => Formate. Formaldehyde + NAD+ + H2O <=> Formate + NADH + H+ (R00604, EC 1.2.1.46). Catalysed by glutathione-independent formaldehyde dehydrogenase: fdhA (SBP02_18830).
Formaldehyde <=> S-(Hydroxymethyl)glutathione. Glutathione + Formaldehyde <=> S-(Hydroxymethyl)glutathione (R06982, EC 4.4.1.22). Catalysed by S-(hydroxymethyl)glutathione synthase: gfa (SBP02_10895).
S-(Hydroxymethyl)glutathione => S-Formylglutathione. S-(Hydroxymethyl)glutathione + NAD+ <=> S-Formylglutathione + NADH + H+ (R06983, EC 1.1.1.284). Catalysed by S-(hydroxymethyl)glutathione dehydrogenase / alcohol dehydrogenase: SBP02_14770.
S-Formylglutathione => Formate. S-Formylglutathione + H2O <=> Formate + Glutathione (R00527, EC 3.1.2.12). Catalysed by S-formylglutathione hydrolase: fghA (SBP02_14765).

Modules complete in this genome:
Serine biosynthesis, glycerate-3P => serine (M00020)
